Menaquinone biosynthesis in Actinocatenispora sera NBRC 101916

Genome GCF_018324685.1 (Actinomycetota); 7 of 12 orthologous groups present.

- MenH, 2-succinyl-6-hydroxy-2,4-cyclohexadiene-1-carboxylate synthase (COG0596; EC 4.2.99.20): Asera_RS01620 (WP_030449890.1, 289 aa), Asera_RS01805 (WP_030449989.1, 296 aa), Asera_RS02500 (WP_030446870.1, 250 aa), Asera_RS03330 (WP_244843717.1, 269 aa), Asera_RS03645 (WP_030449423.1, 377 aa), Asera_RS03695 (WP_030449700.1, 253 aa), Asera_RS04320 (WP_030448385.1, 393 aa), Asera_RS05120 (WP_035295870.1, 266 aa), Asera_RS07305 (WP_030447652.1, 274 aa), Asera_RS08135 (WP_030447804.1, 259 aa), Asera_RS08140 (WP_030447805.1, 274 aa), Asera_RS08290 (WP_030449824.1, 284 aa), Asera_RS08725 (WP_030449023.1, 233 aa), Asera_RS09940 (WP_030446661.1, 273 aa), Asera_RS10045 (WP_030446682.1, 223 aa), Asera_RS10805 (WP_051802348.1, 366 aa), Asera_RS10815 (WP_030446820.1, 275 aa), Asera_RS12050 (WP_051802127.1, 307 aa), Asera_RS12365 (WP_030445800.1, 275 aa), Asera_RS12410 (WP_030445793.1, 275 aa), Asera_RS12655 (WP_035296176.1, 290 aa), Asera_RS12775 (WP_035296169.1, 241 aa), Asera_RS12835 (WP_051802094.1, 306 aa), Asera_RS13000 (WP_030445674.1, 293 aa), Asera_RS13305 (WP_030445613.1, 355 aa), Asera_RS13315 (WP_051802068.1, 275 aa), Asera_RS13840 (WP_211255796.1, 235 aa), Asera_RS14220 (WP_030448557.1, 266 aa), Asera_RS14515 (WP_030448502.1, 267 aa), Asera_RS16835 (WP_051802058.1, 304 aa), Asera_RS18965 (WP_051802642.1, 277 aa), Asera_RS19335 (WP_051802660.1, 304 aa), Asera_RS19730 (WP_030444751.1, 258 aa), Asera_RS20375 (WP_030444623.1, 308 aa), Asera_RS22495 (WP_030445970.1, 222 aa), Asera_RS25890 (WP_030448096.1, 281 aa), Asera_RS26420 (WP_051802693.1, 241 aa), Asera_RS26670 (WP_030444452.1, 280 aa), Asera_RS27790 (WP_030444232.1, 296 aa), Asera_RS29570 (WP_030443883.1, 223 aa), Asera_RS31475 (WP_051802462.1, 285 aa), Asera_RS31545 (WP_084131861.1, 476 aa), Asera_RS31560 (WP_030447235.1, 292 aa), Asera_RS32215 (WP_030449395.1, 294 aa)
- MenE/FadK, O-succinylbenzoic acid-CoA ligase (COG0318; EC 6.2.1.26): Asera_RS00260 (WP_211255493.1, 895 aa), Asera_RS01030 (WP_212804475.1, 649 aa), Asera_RS02760 (WP_244843710.1, 516 aa), Asera_RS03085 (WP_030446981.1, 565 aa), Asera_RS06605 (WP_030445450.1, 547 aa), Asera_RS12900 (WP_051802089.1, 943 aa), Asera_RS13330 (WP_051802066.1, 476 aa), Asera_RS18400 (WP_051802635.1, 561 aa), Asera_RS23680 (WP_030447402.1, 1009 aa), Asera_RS26355 (WP_030448186.1, 550 aa), Asera_RS29900 (WP_084132879.1, 999 aa)
- FadM, 1,4-dihydroxy-2-naphthoyl-CoA hydrolase (COG0824; EC 3.1.2.28): Asera_RS14890 (WP_030448454.1, 143 aa), Asera_RS27435 (WP_030444301.1, 134 aa), Asera_RS27440 (WP_030444300.1, 135 aa)
- MqnA, Chorismate dehydratase (COG1427; EC 4.2.1.151): Asera_RS09660 (WP_030446611.1, 283 aa)
- Add, 6-amino-6-deoxyfutalosine deaminase (COG1816; EC 3.5.4.40): Asera_RS06250 (WP_030445384.1, 328 aa), Asera_RS11445 (WP_030449087.1, 363 aa), Asera_RS23750 (WP_030447416.1, 340 aa), Asera_RS33755 (WP_084131877.1, 199 aa)
- MtnN, Futalosine hydrolase (COG0775; EC 3.2.2.26): Asera_RS01970 (WP_211255760.1, 220 aa)
- MqnD, 1,4-dihydroxy-6-naphtoate synthase (COG2107; EC 4.1.-.-): Asera_RS01975 (WP_051802820.1, 287 aa)
Not found in this genome: MenF (COG1169), MenD (COG1165), MenC (COG1441), MenB (COG0447), MenA (COG1575)
